Lipopolysaccharide biosynthesis in Campylobacter pinnipediorum subsp. caledonicus

Class: Bacterial outer membrane biogenesis. Proteins placed by automatic annotation (unreviewed entries).

Member: 3-deoxy-8-phosphooctulonate synthase (EC 2.5.1.55). Genes: kdsA (CPIN18021_0075, A0A1S6U659)
  D-arabinose 5-phosphate + phosphoenolpyruvate + H2O = 3-deoxy-alpha-D-manno-2-octulosonate-8-phosphate + phosphate [RHEA:14053]
